MapMan bin: Coenzyme metabolism > prenylquinone biosynthesis > solanesyl diphosphate synthase activities > trans-long-chain prenyl diphosphate synthase (PPPS)
Species: Salvia bowleyana
Database: MapMan bin assignment (PLAZA 5.0)
Identifier: 7.8.2.2
Parent bin: Coenzyme metabolism > prenylquinone biosynthesis > solanesyl diphosphate synthase activities

Genes assigned to this bin (1):
- SalBow8G0683
